Organism: Formicincola oecophyllae. Proteins placed by automatic annotation (unreviewed entries).

Sub-pathway: (S)-malate from fumarate
Step 1 of 1: fumarate hydratase (EC 4.2.1.2). Genes: fumC (E3E12_05605, A0A4Y6UBA7)
  (S)-malate = fumarate + H2O [RHEA:12460]

Sub-pathway: isocitrate from oxaloacetate
Step 1 of 2: citrate synthase (unknown stereospecificity) (EC 2.3.3.16); citrate (Si)-synthase (EC 2.3.3.1). Genes: E3E12_03330 (A0A4Y6UBA3)
  oxaloacetate + acetyl-CoA + H2O = citrate + CoA + H(+) [RHEA:16845]
Step 2 of 2: aconitate hydratase (EC 4.2.1.3); 2-methylisocitrate dehydratase (EC 4.2.1.99). Genes: acnA (E3E12_03335, A0A4Y6UE86)
  citrate = D-threo-isocitrate [RHEA:10336]
  (2S,3R)-3-hydroxybutane-1,2,3-tricarboxylate = 2-methyl-cis-aconitate + H2O [RHEA:17941]

Pathway: tricarboxylic acid cycle (carbohydrate metabolism) in Formicincola oecophyllae.
